glutathione-mediated detoxification II

Organism: Zea mays HP301
Source: MaizeGDB_E2P2_HP301 E2P2 pathway table (computationally predicted pathway/genome database)

Steps:
1. glutathione + RX => a glutathione-S-conjugate + HX (EC 2.5.1.18; GSHTRAN-RXN)
   enzyme: glutathione transferase, encoded by Zm00027ab002900, Zm00027ab002910, Zm00027ab002920, Zm00027ab002930, Zm00027ab003100, Zm00027ab021460, Zm00027ab021540, Zm00027ab021550, Zm00027ab021560, Zm00027ab021570, Zm00027ab021590, Zm00027ab021600, Zm00027ab021610, Zm00027ab021620, Zm00027ab021630, Zm00027ab021640, Zm00027ab022280, Zm00027ab022290, Zm00027ab022340, Zm00027ab022360, Zm00027ab029720, Zm00027ab048350, Zm00027ab052210, Zm00027ab055150, Zm00027ab056840, Zm00027ab058920, Zm00027ab060490, Zm00027ab065880, Zm00027ab081210, Zm00027ab082600, Zm00027ab086090, Zm00027ab114930, Zm00027ab136660, Zm00027ab139990, Zm00027ab141550, Zm00027ab142730, Zm00027ab142740, Zm00027ab142760, Zm00027ab142770, Zm00027ab142790, Zm00027ab142800, Zm00027ab142810, Zm00027ab143870, Zm00027ab151440, Zm00027ab154110, Zm00027ab156070, Zm00027ab157270, Zm00027ab158230, Zm00027ab158240, Zm00027ab158250, Zm00027ab158260, Zm00027ab160070, Zm00027ab160080, Zm00027ab164400, Zm00027ab169360, Zm00027ab175980, Zm00027ab185620, Zm00027ab197080, Zm00027ab198930, Zm00027ab203480, Zm00027ab208930, Zm00027ab222760, Zm00027ab244780, Zm00027ab249000, Zm00027ab260860, Zm00027ab261290, Zm00027ab261300, Zm00027ab262520, Zm00027ab271440, Zm00027ab282330, Zm00027ab282360, Zm00027ab284940, Zm00027ab286460, Zm00027ab293310, Zm00027ab305060, Zm00027ab320190, Zm00027ab325890, Zm00027ab325910, Zm00027ab332800, Zm00027ab337170, Zm00027ab339460, Zm00027ab348140, Zm00027ab350110, Zm00027ab350970, Zm00027ab359430, Zm00027ab360620, Zm00027ab361570, Zm00027ab367350, Zm00027ab368160, Zm00027ab375040, Zm00027ab390300, Zm00027ab396750, Zm00027ab398880, Zm00027ab401700, Zm00027ab407930, Zm00027ab409950, Zm00027ab409960, Zm00027ab409970, Zm00027ab411460, Zm00027ab417080, Zm00027ab424820, Zm00027ab425900
2. a glutathione-S-conjugate [in] + ATP [in] + H2O [in] => a glutathione-S-conjugate [out] + ADP [in] + phosphate [in] + H+ [in] (EC 7.6.2.3; TRANS-RXN-358; location: out to in, vacuolar membrane)
   no enzyme is linked to this step in the database
3. a glutathione-S-conjugate + H2O => an (L-cysteinylglycine)-S-conjugate + L-glutamate (EC 3.4.19.13; RXN-6641)
   enzyme: glutathione gamma-glutamate hydrolase, encoded by Zm00027ab081110, Zm00027ab340950
4. an (L-cysteinylglycine)-S-conjugate + H2O => an L-cysteine-S-conjugate + glycine (EC 3.4.13.23; RXN-6642)
   no enzyme is linked to this step in the database
5. an L-cysteine-S-conjugate + H2O => a thiol + pyruvate + ammonium (EC 4.4.1.13; RXN-6763)
   no enzyme is linked to this step in the database
6. S-adenosyl-L-methionine + a thiol => S-adenosyl-L-homocysteine + a methyl thioether + H+ (EC 2.1.1.9; THIOL-S-METHYLTRANSFERASE-RXN)
   no enzyme is linked to this step in the database
7. a glutathione-S-conjugate + H2O => a [γ-glutamyl-L-cysteine]-S-conjugate + glycine (EC 3.4.17.25; RXN-12532)
   no enzyme is linked to this step in the database
   follows step 1
8. a [γ-glutamyl-L-cysteine]-S-conjugate + H2O => an L-cysteine-S-conjugate + L-glutamate (EC 3.4.13; RXN-12533)
   no enzyme is linked to this step in the database
9. an L-cysteine-S-conjugate + malonyl-CoA => an N-malonyl-L-cysteine-S-conjugate + coenzyme A + H+ (EC 2.3.1; RXN-12534)
   no enzyme is linked to this step in the database
   follows step 4

Genes (104): Zm00027ab002900, Zm00027ab002910, Zm00027ab002920, Zm00027ab002930, Zm00027ab003100, Zm00027ab021460, Zm00027ab021540, Zm00027ab021550, Zm00027ab021560, Zm00027ab021570, Zm00027ab021590, Zm00027ab021600, Zm00027ab021610, Zm00027ab021620, Zm00027ab021630, Zm00027ab021640, Zm00027ab022280, Zm00027ab022290, Zm00027ab022340, Zm00027ab022360, Zm00027ab029720, Zm00027ab048350, Zm00027ab052210, Zm00027ab055150, Zm00027ab056840, Zm00027ab058920, Zm00027ab060490, Zm00027ab065880, Zm00027ab081210, Zm00027ab082600, Zm00027ab086090, Zm00027ab114930, Zm00027ab136660, Zm00027ab139990, Zm00027ab141550, Zm00027ab142730, Zm00027ab142740, Zm00027ab142760, Zm00027ab142770, Zm00027ab142790, Zm00027ab142800, Zm00027ab142810, Zm00027ab143870, Zm00027ab151440, Zm00027ab154110, Zm00027ab156070, Zm00027ab157270, Zm00027ab158230, Zm00027ab158240, Zm00027ab158250, Zm00027ab158260, Zm00027ab160070, Zm00027ab160080, Zm00027ab164400, Zm00027ab169360, Zm00027ab175980, Zm00027ab185620, Zm00027ab197080, Zm00027ab198930, Zm00027ab203480, Zm00027ab208930, Zm00027ab222760, Zm00027ab244780, Zm00027ab249000, Zm00027ab260860, Zm00027ab261290, Zm00027ab261300, Zm00027ab262520, Zm00027ab271440, Zm00027ab282330, Zm00027ab282360, Zm00027ab284940, Zm00027ab286460, Zm00027ab293310, Zm00027ab305060, Zm00027ab320190, Zm00027ab325890, Zm00027ab325910, Zm00027ab332800, Zm00027ab337170, Zm00027ab339460, Zm00027ab348140, Zm00027ab350110, Zm00027ab350970, Zm00027ab359430, Zm00027ab360620, Zm00027ab361570, Zm00027ab367350, Zm00027ab368160, Zm00027ab375040, Zm00027ab390300, Zm00027ab396750, Zm00027ab398880, Zm00027ab401700, Zm00027ab407930, Zm00027ab409950, Zm00027ab409960, Zm00027ab409970, Zm00027ab411460, Zm00027ab417080, Zm00027ab424820, Zm00027ab425900, Zm00027ab081110, Zm00027ab340950

Identifier: PWY-6842
Pathway class: Detoxification
Evidence in the reference record: experimental
References: PMID 18522943

Summary (from the reference record of this pathway):
Glutathion plays an important role in cellular redox control and detoxification of heavy metals, electrophilic xenobiotics, and toxic side products of normal plant metabolism. The detoxification process starts with the formation of glutathione conjugates (GS-conjugates). This occurs in the cytosol. The subsequent degradation of GS-conjugates may occur in either cytosol or vacuole. In Arabidopsis, the degradation routes are different in the two subcellular locations. In the vacuole, the initial step of GS-conjugates degradation is catalyzed by γ-glutamyl transpeptidase, which removes the N-terminal glutamate residue [PMID 17561001]. This is also found to be the case in GS-conjugates degradation in human and animals. In the cytosol, however, the process starts with removal of the C-terminal glycine [PMID 12620355]. So far this is only found in higher plants. Nonetheless, both routes lead to the common intermediate Cys-S-conjugates. Less is known about further degradation of Cys-S-conjugates. A major enzyme activity has been detected in an Arabidopsis cell culture that is involved in malonylation of Cys-S-conjugates to form N-malonyl-Cys-S-conjugates [PMID 18522943]. In contrast, in human and animals, Cys-S-conjugates are acetylated to form N-acetyl-Cys-S-conjugates. In the Arabidopsis cell culture, a small portion of Cys-S-conjugates were converted to methyl thiolethers by the concerted action of a C-S lyase and a methyltransferase [PMID 18522943].
